Alpha-ribazole biosynthesis in Pseudomonas laurylsulfatiphila

Class: Nucleoside biosynthesis. Proteins placed by automatic annotation (unreviewed entries).

Sub-pathway: alpha-ribazole from 5,6-dimethylbenzimidazole
Step 1 of 2: nicotinate-nucleotide--dimethylbenzimidazole phosphoribosyltransferase (EC 2.4.2.21). Genes: cobT (CD175_17180, A0A2S6FKL9)
  5,6-dimethylbenzimidazole + nicotinate beta-D-ribonucleotide = alpha-ribazole 5'-phosphate + nicotinate + H(+) [RHEA:11196]
